Lysine biosynthesis in Butyricimonas faecalis H184

Genome GCF_003991565.1 (Bacteroidota); 9 of 12 orthologous groups present.

- MetL1, Aspartate kinase (COG0527; EC 2.7.2.4): D8S85_RS14450 (WP_106481297.1, 421 aa), D8S85_RS18355 (WP_106481876.1, 438 aa)
- Asd, Aspartate-semialdehyde dehydrogenase (COG0136; EC 1.2.1.11): D8S85_RS10870 (WP_106480730.1, 329 aa)
- DapA, 4-hydroxy-tetrahydrodipicolinate synthase (COG0329; EC 4.3.3.7): D8S85_RS18265 (WP_106481843.1, 291 aa)
- DapB, 4-hydroxy-tetrahydrodipicolinate reductase (COG0289; EC 1.17.1.8): D8S85_RS02790 (WP_106624736.1, 243 aa)
- AbgB, N-acetyldiaminopimelate deacetylase (COG1473; EC 3.5.1.47): D8S85_RS02120 (WP_228423318.1, 384 aa), D8S85_RS03420 (WP_106624876.1, 378 aa)
- LysA, Diaminopimelate decarboxylase (COG0019; EC 4.1.1.20): D8S85_RS18350 (WP_106481874.1, 381 aa)
- ARO8, 2-aminoadipate aminotransferase (COG1167; EC 2.6.1.39): D8S85_RS13465 (WP_127075236.1, 407 aa)
- LysX, LysW-2-aminoadipate ligase (COG0189; EC 6.3.2.43): D8S85_RS13665 (WP_172726520.1, 307 aa), D8S85_RS13680 (WP_106481158.1, 359 aa)
- Saccharopine reductase, EC 1.5.1.10 (COG1748): D8S85_RS00180 (WP_127074651.1, 363 aa), D8S85_RS00185 (WP_127074652.1, 371 aa)
Not found in this genome: DapD (COG2171), DapF (COG0253), Lys2b (COG3320)
